EMBL GEMs Treponema bryantii NK4A124, a genome-scale metabolic model of Treponema bryantii NK4A124: subsystems with one or two reactions
The model file names no subsystems; reactions are grouped by the subsystem or pathway that their identifiers have in BiGG, VMH, KEGG or MetaCyc, so a group may be only a fragment of its pathway.

Riboflavin metabolism
1. ACP1 FMN, EC 3.1.3.2
   FMN + H2O -> Phosphate + Riboflavin  (cytosol)
   Genes: WP_022931555.1

Propanoate metabolism
1. Acetyl-CoA synthase (propionate), EC 6.2.1.17
   ATP + CoA + Propionate (n-C3:0) -> AMP + Propanoyl-CoA + Diphosphate  (cytosol)
   Genes: WP_022932745.1

Nucleotides
1. Adenylate kinase (d form)
   DAMP + DATP <-> 2 DADP  (cytosol)
   Genes: WP_022931174.1

Thiamine metabolism
1. 4 amino 5 hydroxymethyl 2 methylpyrimidine synthetase
   5-amino-1-(5-phospho-D-ribosyl)imidazole + 2 H+ -> 4-Amino-5-hydroxymethyl-2-methylpyrimidine + Glycolaldehyde + Phosphate  (cytosol)

IMP Biosynthesis
1. Phosphoribosylaminoimidazole carboxylase, EC 4.1.1.21
   5-amino-1-(5-phospho-D-ribosyl)imidazole + CO2 <-> 5-amino-1-(5-phospho-D-ribosyl)imidazole-4-carboxylate + H+  (cytosol)
   Genes: WP_027727208.1

Glycerolipid metabolism
1. Alcohol dehydrogenase  glycerol  NADP, EC 1.1.1.72
   D-Glyceraldehyde + H+ + NADPH -> Glycerol + NADP+  (cytosol)
   Genes: WP_022931328.1 or WP_022931736.1 or WP_022932233.1

Tryptophan metabolism
1. Aldehyde dehydrogenase (indole-3-acetaldehyde, NAD), EC 1.2.1.3
   H2O + NAD+ + Indole 3 acetaldehyde -> 2 H+ + NADH + Indole 3 acetate  (cytosol)
2. Tryptophan transaminase, EC 2.6.1.27
   2-Oxoglutarate + L-Tryptophan <-> L-Glutamate + Indolepyruvate  (cytosol)
   Genes: WP_022931449.1 or WP_022931692.1

ATP-driven transport
1. L-arginine transport via ABC system, EC 3.6.3.21
   ATP [cytosol] + H2O [cytosol] + L-Arginine [extracellular space] -> ADP [cytosol] + L-Arginine [cytosol] + H+ [cytosol] + Phosphate [cytosol]
   Genes: WP_022933355.1 and WP_022933406.1 and WP_022933407.1
2. Raffinose transport via ABC system (import)
   ATP [cytosol] + H2O [cytosol] + Raffinose [extracellular space] -> ADP [cytosol] + H+ [cytosol] + Phosphate [cytosol] + Raffinose [cytosol]

Aromatic Compound degradation
1. Benzoylsuccinyl-CoA thiolase
   CoA + 4 H+ + O-Succinylbenzoyl-CoA <-> Succinyl-CoA + Benzoyl-CoA  (cytosol)
2. Succinyl:benzoate CoA transferase
   4 H+ + Succinyl-CoA + Benzoate <-> Succinate + Benzoyl-CoA  (cytosol)

Cellulose Metabolism
1. Cellobiose phosphorylase, EC 2.4.1.20
   Phosphate + Cellobiose <-> D-Glucose 1-phosphate + D-Glucose  (cytosol)
   Genes: WP_022932904.1

Polyprenyl Metabolism
1. Decaprenyl synthase, EC 2.5.1.91
   Farnesyl diphosphate + 7 Isopentenyl diphosphate -> 7 Diphosphate + All trans Decaprenyl diphosphate  (cytosol)
2. Undecaprenyl-diphosphate synthase
   Isopentenyl diphosphate + All trans Decaprenyl diphosphate -> Diphosphate + Undecaprenyl diphosphate  (cytosol)
   Genes: WP_022931443.1

Fatty Acid Degradation
1. Fatty acid  CoA ligase  tetradecanoate
   ATP + CoA + Tetradecanoate (n-C14:0) -> AMP + Diphosphate + Tetradecanoyl-CoA (n-C14:0CoA)  (cytosol)
   Genes: WP_022932748.1 or WP_022933107.1 or WP_022933371.1

Glucan Metabolism
1. Glucan hydrolysis by beta-1,4- and beta-1,3 glucosidase
   3 H2O + Beta-1,3/1,4-glucan (Barley, n=4, Glc beta1->3,4 Glc) -> 4 D-Glucose  (cytosol)
   Genes: WP_022932057.1 or WP_081647544.1
2. Glucan hydrolysis by beta-1,4- and beta-1,3 glucosidase
   5 H2O + Beta-1,3/1,4-glucan (Barley, n=6, Glc beta1->3,4 Glc) -> 6 D-Glucose  (cytosol)
   Genes: WP_022932057.1 or WP_081647544.1

Glyoxylate Metabolism
1. Glyoxalate carboligase, EC 4.1.1.47
   2 Glyoxylate + H+ -> 2-Hydroxy-3-oxopropanoate + CO2  (cytosol)

Glutathione metabolism
1. Glutathione peridoxase, EC 1.11.1.9
   2 Reduced glutathione + Hydrogen peroxide -> Oxidized glutathione + 2 H2O  (cytosol)
   Genes: WP_022933013.1

Butanoate metabolism
1. HCO3 equilibration reaction, EC 4.2.1.1
   CO2 + H2O <-> H+ + Bicarbonate  (cytosol)
   Genes: none (spontaneous)

Laminarine Metabolism
1. Laminaribiase
   H2O + Laminaribiose -> 2 D-Glucose  (cytosol)
   Genes: WP_022932057.1
2. Laminarinase (extracellular)
   14 H2O + Laminarin (n=30 repeat units, beta -1,3 glc) -> 15 Laminaribiose  (extracellular space)
   Genes: WP_081647544.1

Fructose and mannose metabolism
1. Mannose 1 phosphate guanylyltransferase, EC 2.7.7.13
   GTP + H+ + D-Mannose 1-phosphate -> GDP-D-mannose + Diphosphate  (cytosol)
   Genes: WP_022932596.1

Vitamins and Cofactor Biosynthesis
1. 2C-methyl-D-erythritol 2,4 cyclodiphosphate dehydratase
   2-C-methyl-D-erythritol 2,4-cyclodiphosphate + H+ + Ferredoxin (reduced form 4:2) -> 1-hydroxy-2-methyl-2-(E)-butenyl 4-diphosphate + H2O + Ferredoxin (oxidized form 4:2)  (cytosol)
   Genes: WP_022931470.1
2. Phosphopantothenate-cysteine ligase, EC 6.3.2.5
   D-4'-Phosphopantothenate + CTP + L-Cysteine -> N-((R)-4-Phosphopantothenoyl)-L-cysteine + CDP + H+ + Phosphate  (cytosol)

Photosynthesis
1. Mehler reaction, EC 1.6.3.2
   H+ + NADPH + 0.5 O2 -> H2O + NADP+  (cytosol)
   Genes: WP_022933058.1

Sulfur metabolism
1. Metanesulfonate reductase  NADPH2, EC 1.8.2.2
   3 H2O + 3 NADP+ + Methanethiol <-> 4 H+ + Methanesulfonate + 3 NADPH  (cytosol)
2. PAPSSH, EC 3.6.2.2
   H2O + 3'-Phosphoadenylyl sulfate -> 2 H+ + Adenosine 3',5'-bisphosphate + Sulfate  (cytosol)

NAD Metabolism
1. Nicotinate-mononucleotide adenylyltransferase, EC 6.3.5.1
   ATP + Deamino-NAD+ + L-Glutamine + H2O -> AMP + L-Glutamate + H+ + NAD+ + Diphosphate  (cytosol)
   Genes: WP_022932722.1
2. Purine nucleoside phosphorylase, EC 2.4.2.1
   Phosphate + N Ribosylnicotinamide C11H15N2O5 <-> H+ + Nicotinamide + Alpha-D-Ribose 1-phosphate  (cytosol)
   Genes: WP_022930950.1

Nicotinate and nicotinamide metabolism
1. NAPRTase, EC 2.4.2.11
   H+ + Nicotinate + 5-Phospho-alpha-D-ribose 1-diphosphate -> Nicotinate D-ribonucleotide + Diphosphate  (cytosol)
   Genes: WP_027727194.1

Purine metabolism
1. Nucleoside diphosphate kinase  ATPIDP, EC 2.7.4.6
   ATP + IDP -> ADP + ITP  (cytosol)
   Genes: WP_027726925.1

Nitrogen metabolism
1. Nitrate reductase (Ubiquinol-8)
   Ubiquinol-8 [cytosol] + Nitrate [periplasm] -> Ubiquinone-8 [cytosol] + H2O [periplasm] + Nitrite [periplasm]

Biomass and maintenance functions
1. Nucleoside-triphosphatase (ATP), EC 3.6.4.9
   ATP + H2O -> ADP + H+ + Phosphate  (cytosol)
   Genes: WP_022931164.1 or WP_022931204.1 or WP_022932060.1
2. ATP maintenance requirement, EC 3.6.1.15, 3.6.1.3, 3.6.1.5
   ATP + H2O -> ADP + H+ + Phosphate  (cytosol)
   Genes: none (spontaneous)

Folate biosynthesis
1. PABB, EC 2.6.1.85
   Chorismate + Ammonium -> 4-amino-4-deoxychorismate + H2O  (cytosol)

Respiration
1. Polyphosphate kinase
   ATP + Diphosphate -> ADP + Inorganic triphosphate  (cytosol)
   Genes: WP_022932962.1

Alanine, aspartate and glutamate metabolism
1. Serine-pyruvate aminotransferase, EC 2.6.1.51
   Pyruvate + L-Serine <-> L-Alanine + Hydroxypyruvate  (cytosol)
   Genes: WP_022931452.1

Oxidoreduction of electron transfer metabolites
1. Succinyl-coA reductase (NADPH), EC 1.2.1.76
   H+ + NADPH + Succinyl-CoA <-> CoA + NADP+ + Succinic semialdehyde  (cytosol)

FUM transport
1. Succinate:fumarate antiporter
   Succinate [cytosol] + Fumarate [extracellular space] <-> Fumarate [cytosol] + Succinate [extracellular space]
   Genes: WP_022933270.1

Lipopolysaccharide biosynthesis
1. DTDP-4-dehydrorhamnose reductase, EC 1.1.1.133
   DTDP-L-rhamnose + NADP+ <-> DTDP-4-dehydro-6-deoxy-L-mannose + H+ + NADPH  (cytosol)
   Genes: WP_022931451.1

Glycine, serine, alanine, and threonine metabolism
1. Threonine aldolase, EC 4.1.2.5
   L-Threonine -> Acetaldehyde + Glycine  (cytosol)
   Genes: WP_022930982.1

UREA CYCLE
1. Urease, EC 3.5.1.5
   2 H+ + H2O + Urea -> CO2 + 2 Ammonium  (cytosol)